Organism: Pectinatus brassicae. Proteins placed by automatic annotation (unreviewed entries).

Sub-pathway: S-adenosyl-L-methionine from L-methionine
Step 1 of 1: methionine adenosyltransferase (EC 2.5.1.6). Genes: metK (HNR32_001199, A0A840UUB6)
  L-methionine + ATP + H2O = S-adenosyl-L-methionine + phosphate + diphosphate [RHEA:21080]

Pathway: S-adenosyl-L-methionine biosynthesis (amino-acid biosynthesis) in Pectinatus brassicae.
